Cell wall organisation > hemicellulose > xyloglucan
Cucumis sativus L., MapMan bin assignment (PLAZA 5.0)

Identifier: 21.2.1
Parent bin: Cell wall organisation > hemicellulose
Child terms with annotated genes: Cell wall organisation > hemicellulose > xyloglucan > biosynthesis (15); Cell wall organisation > hemicellulose > xyloglucan > modification and degradation (10)

Cell wall organisation > hemicellulose > xyloglucan > biosynthesis (15):
CsaV3_1G002550 CsaV3_1G005650 CsaV3_2G025880 CsaV3_3G014630 CsaV3_3G016440 CsaV3_3G028430 CsaV3_3G047200 CsaV3_4G007540 CsaV3_4G028180 CsaV3_4G035320 CsaV3_5G005500 CsaV3_5G032970 CsaV3_5G037390 CsaV3_7G026550 CsaV3_7G029120

Cell wall organisation > hemicellulose > xyloglucan > modification and degradation (10):
CsaV3_1G013610, CsaV3_2G019670, CsaV3_3G018140, CsaV3_3G021100, CsaV3_3G036070, CsaV3_5G031000, CsaV3_5G031790, CsaV3_5G034260, CsaV3_6G003480, CsaV3_6G014280
